EMBL GEMs Chitinilyticum litopenaei DSM 21440: Lysine biosynthesis
Organism: Chitinilyticum litopenaei DSM 21440
4 reactions and 3 genes.
The model file names no subsystems; reactions are grouped by the subsystem or pathway that their identifiers have in BiGG, VMH, KEGG or MetaCyc, so a group may be only a fragment of its pathway.

- 2,3-Dihydrodipicolinate + H+ + NADH <=> NAD+ + 2,3,4,5-Tetrahydrodipicolinate in the cytosol. Dihydrodipicolinate reductase (NADH) reversible (EC 1.3.1.26), encoded by WP_043647583.1.
- Acetyl-CoA + H2O + 2,3,4,5-Tetrahydrodipicolinate => CoA + N-Acetyl-L-2-amino-6-oxopimelate in the cytosol. L-2,3,4,5-tetrahydrodipicolinate N2-acetyltransferase (EC 2.3.1.89), encoded by WP_081686724.1.
- L-Glutamate + N-Acetyl-L-2-amino-6-oxopimelate <=> 2-Oxoglutarate + N6-Acetyl-LL-2,6-diaminoheptanedioate in the cytosol. E N-acetyl-L,L-diaminopimelate aminotransferase (EC 2.6.1.-), encoded by WP_028453875.1.
- H2O + N6-Acetyl-LL-2,6-diaminoheptanedioate <=> LL-2,6-Diaminoheptanedioate + Acetate in the cytosol. N-acetyl-L,L-diaminopimelate deacetylase (EC 3.5.1.47), no gene assigned.